# Cell wall organisation > pectin > xylogalacturonan > biosynthesis

Organism: Fragaria vesca
Source: MapMan bin assignment (PLAZA 5.0)

Cell wall organisation > pectin > xylogalacturonan > biosynthesis > xylogalacturonan xylosyltransferase (10):
- FvH4_1g02510
- FvH4_1g02511
- FvH4_1g02520
- FvH4_1g25430
- FvH4_2g00470
- FvH4_2g28830
- FvH4_2g28831
- FvH4_6g00700
- FvH4_6g17390
- FvH4_6g40270

Identifier: 21.3.4.1
Parent bin: Cell wall organisation > pectin > xylogalacturonan
Child terms with annotated genes: Cell wall organisation > pectin > xylogalacturonan > biosynthesis > xylogalacturonan xylosyltransferase (10)
